A KEGG organism pathway
Organism: Couchioplanes caeruleus (Prokaryotes > Bacteria > Actinomycetota > Couchioplanes)
Genes are placed on KEGG's reference pathway by orthology. The organism may not use every step.

## Reaction sequence 1 (genes listed for only part of it)
1) L-Tyrosine => 3-(4-Hydroxyphenyl)pyruvate. Reaction R00734 or R00729. No gene is listed for this step.
2) 3-(4-Hydroxyphenyl)pyruvate => Homogentisate. 3-(4-Hydroxyphenyl)pyruvate + Oxygen <=> Homogentisate + CO2 (R02521, EC 1.13.11.27). Catalysed by 4-hydroxyphenylpyruvate dioxygenase: hppD (COUCH_02935).
3) Homogentisate => 4-Maleylacetoacetate. Homogentisate + Oxygen <=> 4-Maleylacetoacetate (R02519, EC 1.13.11.5). Catalysed by homogentisate 1,2-dioxygenase: COUCH_02875.
4) 4-Maleylacetoacetate => 4-Fumarylacetoacetate. Reaction R03181. No gene is listed for this step.
5) 4-Fumarylacetoacetate => Acetoacetate + Fumarate. Acetoacetate + Fumarate <=> 4-Fumarylacetoacetate + H2O (R01364, EC 3.7.1.2). Catalysed by fumarylacetoacetase: fahA (COUCH_02885).

## Further reactions
  Tyramine => 4-Hydroxyphenylacetaldehyde. Tyramine + H2O + Oxygen <=> 4-Hydroxyphenylacetaldehyde + Ammonia + Hydrogen peroxide (R02382, EC 1.4.3.4). Catalysed by monoamine oxidase: COUCH_24615.
  Dopamine => 3,4-Dihydroxyphenylacetaldehyde. Dopamine + H2O + Oxygen <=> 3,4-Dihydroxyphenylacetaldehyde + Ammonia + Hydrogen peroxide (R04300, EC 1.4.3.4). Catalysed by monoamine oxidase: COUCH_24615.
  3-Methoxytyramine => 3-Methoxy-4-hydroxyphenylacetaldehyde. 3-Methoxytyramine + H2O + Oxygen <=> 3-Methoxy-4-hydroxyphenylacetaldehyde + Hydrogen peroxide + Ammonia (R04890, EC 1.4.3.4). Catalysed by monoamine oxidase: COUCH_24615.
  L-Noradrenaline => 3,4-Dihydroxymandelaldehyde. L-Noradrenaline + H2O + Oxygen <=> 3,4-Dihydroxymandelaldehyde + Ammonia + Hydrogen peroxide (R02532, EC 1.4.3.4). Catalysed by monoamine oxidase: COUCH_24615.
  L-Normetanephrine => 3-Methoxy-4-hydroxyphenylglycolaldehyde. L-Normetanephrine + H2O + Oxygen <=> 3-Methoxy-4-hydroxyphenylglycolaldehyde + Ammonia + Hydrogen peroxide (R04893, EC 1.4.3.4). Catalysed by monoamine oxidase: COUCH_24615.
  L-Adrenaline => 3,4-Dihydroxymandelaldehyde. L-Adrenaline + H2O + Oxygen <=> 3,4-Dihydroxymandelaldehyde + Methylamine + Hydrogen peroxide (R02919, EC 1.4.3.4). Catalysed by monoamine oxidase: COUCH_24615.
  L-Metanephrine => 3-Methoxy-4-hydroxyphenylglycolaldehyde. L-Metanephrine + H2O + Oxygen <=> 3-Methoxy-4-hydroxyphenylglycolaldehyde + Hydrogen peroxide + Methylamine (R04894, EC 1.4.3.4). Catalysed by monoamine oxidase: COUCH_24615.
  3,4-Dihydroxyphenylethyleneglycol <=> 3,4-Dihydroxymandelaldehyde. 3,4-Dihydroxyphenylethyleneglycol + NAD+ <=> 3,4-Dihydroxymandelaldehyde + NADH + H+ (R04880, EC 1.1.1.1). Catalysed by S-(hydroxymethyl)glutathione dehydrogenase / alcohol dehydrogenase: COUCH_04985; acetaldehyde dehydrogenase / alcohol dehydrogenase: adhE (COUCH_34625); alcohol dehydrogenase, propanol-preferring: COUCH_22680.

This pathway is Tyrosine metabolism - Couchioplanes caeruleus.
KEGG pathway ccaz00350
Class: Metabolism > Amino acid metabolism
